CoA synthesis in Aeromicrobium massiliense JC14
Subsystem of AGORA2 Aeromicrobium massiliense JC14, a genome-scale metabolic model of Aeromicrobium massiliense JC14, version 2.01. It holds 10 reactions and 10 genes.

reaction | equation | compartment | EC | gene rule | PMID
ACPS1: acyl-carrier protein synthase | apoprotein + CoA => acyl carrier protein + H+ + adenosine 3,5-bismonophosphate(4-) | cytosol | 2.7.8.7 | HGAM_RS00935 or HGAM_RS13385 | -
MOHMT: 3-methyl-2-oxobutanoate hydroxymethyltransferase | 3-methyl-2-oxobutanoate + H2O + 5,10-Methylenetetrahydrofolate => 2-Dehydropantoate + 5,6,7,8-Tetrahydrofolate | cytosol | 2.1.2.11 | HGAM_RS14545 | -
DPRr: 2 dehydropantoate 2 reductase | 2-Dehydropantoate + H+ + NADPH <=> NADP+ + (R)-Pantoate | cytosol | 1.1.1.169 | HGAM_RS09735 | -
PANTS: pantothenate synthase | beta-alanine + ATP + (R)-Pantoate => AMP + H+ + (R)-Pantothenate + Diphosphate | cytosol | 6.3.2.1 | HGAM_RS02175 | -
PNTK: Pantothenate Kinase | ATP + (R)-Pantothenate => D-4-Phosphopantothenate + ADP + H+ | cytosol | 2.7.1.33 | HGAM_RS02165 or HGAM_RS00945 | -
PPNCL3: Phosphopantothenate-Cysteine Ligase | D-4-Phosphopantothenate + ATP + L-cysteine => N-((R)-4-Phosphopantothenoyl)-L-cysteine + AMP + H+ + Diphosphate | cytosol | 6.3.2.-, 6.3.2.5 | HGAM_RS16185 | -
PPCDC: Phosphopantothenoylcysteine Decarboxylase | N-((R)-4-Phosphopantothenoyl)-L-cysteine + H+ => CO2 + Pantetheine 4-phosphate | cytosol | 4.1.1.36 | HGAM_RS16185 and HGAM_RS16185 | -
PTPAT: Phosphopantetheine Adenylyltransferase (Ec 2.7.7.3) | ATP + H+ + Pantetheine 4-phosphate => Dephospho-CoA + Diphosphate | cytosol | - | HGAM_RS14305 | -
DPCOAK: Dephospho Coenzyme A Kinase | ATP + Dephospho-CoA => ADP + CoA + H+ | cytosol | 2.7.1.24 | HGAM_RS10915 | -
r0671: (R)-4-Phosphopantothenate:L-Cysteine Ligase Ec:6.3.2.5 | D-4-Phosphopantothenate + CTP + L-cysteine => N-((R)-4-Phosphopantothenoyl)-L-cysteine + CMP + H+ + Diphosphate | cytosol | 6.3.2.5 | HGAM_RS16185 | -

Genes: HGAM_RS00935, HGAM_RS13385, HGAM_RS10915, HGAM_RS09735, HGAM_RS14545, HGAM_RS02175, HGAM_RS02165, HGAM_RS00945, HGAM_RS16185, HGAM_RS14305